A KEGG organism pathway
Organism: Aquihabitans sp. G128 (Prokaryotes > Bacteria > Actinomycetota > Aquihabitans)
The steps and any description are KEGG's general ones. This genome's genes are matched to them by orthology.

Genes
- KSP35_06130: tRNA-Ile [K14230]
- KSP35_18080: tRNA-Met [K14230]
- KSP35_19440: tRNA-Met [K14230]
- dnaK (KSP35_16315): molecular chaperone DnaK [K04043]
- groL (KSP35_12055): chaperonin GroEL [K04077; EC 5.6.1.7]
- groL (KSP35_18800): chaperonin GroEL [K04077; EC 5.6.1.7]

The pathway described above: Integrated stress response (ISR) signaling pathway - Aquihabitans sp. G128
KEGG pathway aqz04156
Class: Cellular Processes > Cell growth and death
